MapMan bin: Multi-process regulation > ROP-GTPase regulatory system > interactive protein kinase of ROP-GTPase activity (RBK/RRK)
Species: Chenopodium quinoa
Database: MapMan bin assignment (MapMan store resource 546)
Identifier: 27.5.7
Parent bin: Multi-process regulation > ROP-GTPase regulatory system

Genes assigned to this bin (11):
- aur62000849-ra
- aur62003674-ra
- aur62005126-ra
- aur62017984-ra
- aur62021309-ra
- aur62033227-ra
- aur62034584-ra
- aur62036685-ra
- aur62040291-ra
- aur62041202-ra
- aur62043020-ra
